Lipid IV(A) biosynthesis in Providencia alcalifaciens DSM 30120

Class: Glycolipid biosynthesis. Proteins placed by automatic annotation (unreviewed entries).

Sub-pathway: lipid IV(A) from (3R)-3-hydroxytetradecanoyl-[acyl-carrier-protein] and UDP-N-acetyl-alpha-D-glucosamine
Step 1 of 6: acyl-[acyl-carrier-protein]--UDP-N-acetylglucosamine O-acyltransferase (EC 2.3.1.129). Genes: lpxA (PROVALCAL_01445, B6XDM2)
  a (3R)-hydroxyacyl-[ACP] + UDP-N-acetyl-alpha-D-glucosamine = a UDP-3-O-[(3R)-3-hydroxyacyl]-N-acetyl-alpha-D-glucosamine + holo-[ACP] [RHEA:67812]
Step 2 of 6: UDP-3-O-acyl-N-acetylglucosamine deacetylase (EC 3.5.1.108). Genes: lpxC (PROVALCAL_03860, B6XKF0)
  a UDP-3-O-[(3R)-3-hydroxyacyl]-N-acetyl-alpha-D-glucosamine + H2O = a UDP-3-O-[(3R)-3-hydroxyacyl]-alpha-D-glucosamine + acetate [RHEA:67816]
Step 3 of 6: UDP-3-O-(3-hydroxymyristoyl)glucosamine N-acyltransferase (EC 2.3.1.191). Genes: lpxD (PROVALCAL_01447, B6XDM4)
  a UDP-3-O-[(3R)-3-hydroxyacyl]-alpha-D-glucosamine + a (3R)-hydroxyacyl-[ACP] = a UDP-2-N,3-O-bis[(3R)-3-hydroxyacyl]-alpha-D-glucosamine + holo-[ACP] + H(+) [RHEA:53836]
  UDP-3-O-[(3R)-3-hydroxytetradecanoyl]-alpha-D-glucosamine + (3R)-hydroxytetradecanoyl-[ACP] = UDP-2-N,3-O-bis[(3R)-3-hydroxytetradecanoyl]-alpha-D-glucosamine + holo-[ACP] + H(+) [RHEA:17817]
Step 4 of 6: UDP-2,3-diacylglucosamine diphosphatase (EC 3.6.1.54). Genes: lpxH (PROVALCAL_02320, B6XG89)
  UDP-2-N,3-O-bis[(3R)-3-hydroxytetradecanoyl]-alpha-D-glucosamine + H2O = 2-N,3-O-bis[(3R)-3-hydroxytetradecanoyl]-alpha-D-glucosaminyl 1-phosphate + UMP + 2 H(+) [RHEA:25213]
Step 5 of 6: lipid-A-disaccharide synthase (EC 2.4.1.182). Genes: lpxB (PROVALCAL_01444, B6XDM1)
  a lipid X + a UDP-2-N,3-O-bis[(3R)-3-hydroxyacyl]-alpha-D-glucosamine = a lipid A disaccharide + UDP + H(+) [RHEA:67828]
  2-N,3-O-bis[(3R)-3-hydroxytetradecanoyl]-alpha-D-glucosaminyl 1-phosphate + UDP-2-N,3-O-bis[(3R)-3-hydroxytetradecanoyl]-alpha-D-glucosamine = lipid A disaccharide (E. coli) + UDP + H(+) [RHEA:22668]
Step 6 of 6: tetraacyldisaccharide 4'-kinase (EC 2.7.1.130). Genes: lpxK (PROVALCAL_00844, B6XBY3)
  a lipid A disaccharide + ATP = a lipid IVA + ADP + H(+) [RHEA:67840]
